Organism: Spirodela polyrhiza
Source: MapMan bin assignment (MapMan store resource 545)

Genes assigned to this bin (1):
- spipo29g0010800

MapMan bin: Vesicle trafficking > retrograde trafficking > vesicle tethering > DSL1 tethering complex > component MIP3
Identifier: 22.2.3.2.4
Parent bin: Vesicle trafficking > retrograde trafficking > vesicle tethering > DSL1 tethering complex
